Pentose phosphate pathway in Salinicoccus qingdaonensis CGMCC 1 8895
Subsystem of EMBL GEMs Salinicoccus qingdaonensis CGMCC 1 8895, a genome-scale metabolic model of Salinicoccus qingdaonensis CGMCC 1 8895. It holds 7 reactions and 7 genes.
The model file names no subsystems; reactions are grouped by the subsystem or pathway that their identifiers have in BiGG, VMH, KEGG or MetaCyc, so a group may be only a fragment of its pathway.

1. 2-dehydro-3-deoxy-phosphogluconate aldolase (EDA), EC 4.1.2.55
   2-Dehydro-3-deoxy-D-gluconate 6-phosphate -> Glyceraldehyde 3-phosphate + Pyruvate  (cytosol)
   Genes: WP_092988295.1

2. Transaldolase (TALA), EC 2.2.1.2
   Glyceraldehyde 3-phosphate + Sedoheptulose 7-phosphate <-> D-Erythrose 4-phosphate + D-Fructose 6-phosphate  (cytosol)
   Genes: WP_092987121.1

3. Transketolase (TKT2), EC 2.2.1.1
   D-Erythrose 4-phosphate + D-Xylulose 5-phosphate <-> D-Fructose 6-phosphate + Glyceraldehyde 3-phosphate  (cytosol)
   Genes: WP_092983814.1

4. Transketolase (TKT1), EC 2.2.1.1
   Alpha-D-Ribose 5-phosphate + D-Xylulose 5-phosphate <-> Glyceraldehyde 3-phosphate + Sedoheptulose 7-phosphate  (cytosol)
   Genes: WP_092983814.1

5. Glucose 6 phosphate isomerase (G6PI), EC 5.3.1.9
   D-Glucose 6-phosphate <-> Beta D glucose 6 phosphate  (cytosol)
   Genes: WP_092985818.1

6. Ribose-5-phosphate isomerase (RPI), EC 5.3.1.6
   Alpha-D-Ribose 5-phosphate <-> D-Ribulose 5-phosphate  (cytosol)
   Genes: WP_092984338.1 or WP_092987093.1

7. Ribulose 5-phosphate 3-epimerase (RPE), EC 5.1.3.1
   D-Ribulose 5-phosphate <-> D-Xylulose 5-phosphate  (cytosol)
   Genes: WP_092983666.1